MapMan bin: Protein biosynthesis > ribosome biogenesis > small ribosomal subunit (SSU) > SSU processome > pre-40S ribosomal subunit nuclear assembly > MPP10 module > assembly factor (Imp4)
Species: Petunia axillaris
Database: MapMan bin assignment (PLAZA 5.0)
Identifier: 17.1.3.2.1.1.2
Parent bin: Protein biosynthesis > ribosome biogenesis > small ribosomal subunit (SSU) > SSU processome > pre-40S ribosomal subunit nuclear assembly > MPP10 module

Genes assigned to this bin (2):
- Peaxi162Scf00211g01210
- Peaxi162Scf01810g00112
